Drug ADME

Organism: Canis familiaris
Source: Reactome R-CFA-9748784; GO: xenobiotic metabolic process (GO:0006805)

Inferred computationally, by protein orthology, from the curated human pathway; names of forms and residue numbers follow that pathway's proteins.

Contains the pathways:
- Atorvastatin ADME
- Aspirin ADME
- Abacavir ADME
- APAP ADME
- Ribavirin ADME
- Ciprofloxacin ADME
- Prednisone ADME
- Azathioprine ADME

PMID: 29724803, 17630642, 3046441

Participating genes (sub-pathways included) (72): A0A8I3NBQ2, ABCB1, ABCC1, ABCC2, ABCC3, ABCC5, ABCG2, ACSM5, ACY1, ADA, ADAL, ADK, AKR1C3, ALB, Abcc4, BCHE, CES1, CES2, CNDP2, CYP2D15, CYP2E1, CYP3A12, CYP3A26, GGT1, GGT6, GGT7, GLYAT, GLYATL3, GMPS, GSTP1, GUK1, HSD11B1, HSD11B2, IMPDH1, IMPDH2, ITPA, LOC100856533, LOC119868939, LOC119874463, LOC119876349, LOC119876946, LOC474938, LOC479821, LOC479822, LOC482182, NME1, NME2, NT5C2, NUDT15, PNP, PON1, PON3, RAC1, SERPINA6, SLC22A1, SLC22A2, SLC22A3, SLC28A3, SLC29A1, SLC29A2, SLC29A3, SLCO1A2, SLCO1B2, SLCO2B1, SULT1A1, SULT1C4, TPMT, UGT1A6, VAV1, VAV2, VAV3, XDH